NAD(+) biosynthesis in Actinoallomurus bryophytorum

Class: Cofactor biosynthesis. Proteins placed by automatic annotation (unreviewed entries).

Sub-pathway: iminoaspartate from L-aspartate (oxidase route)
Step 1 of 1: L-aspartate oxidase (EC 1.4.3.16). Genes: FB559_2447 (A0A543CIG3)
  L-aspartate + O2 = iminosuccinate + H2O2 [RHEA:25876]

Sub-pathway: nicotinate D-ribonucleotide from nicotinate
Step 1 of 1: nicotinate phosphoribosyltransferase (EC 6.3.4.21). Genes: FB559_4339 (A0A543CP11)
  5-phospho-alpha-D-ribose 1-diphosphate + nicotinate + ATP + H2O = nicotinate beta-D-ribonucleotide + ADP + phosphate + diphosphate [RHEA:36163]

Sub-pathway: quinolinate from L-kynurenine
Step 2 of 3: kynureninase (EC 3.7.1.3). Genes: kynU (FB559_3786, A0A543CM34)
  L-kynurenine + H2O = anthranilate + L-alanine + H(+) [RHEA:16813]
  3-hydroxy-L-kynurenine + H2O = 3-hydroxyanthranilate + L-alanine + H(+) [RHEA:25143]

Sub-pathway: quinolinate from iminoaspartate
Step 1 of 1: quinolinate synthase (EC 2.5.1.72). Genes: nadA (FB559_0212, A0A543CCK8)
  iminosuccinate + dihydroxyacetone phosphate = quinolinate + phosphate + 2 H2O + H(+) [RHEA:25888]

Sub-pathway: nicotinate D-ribonucleotide from quinolinate
Step 1 of 1: nicotinate-nucleotide diphosphorylase (carboxylating) (EC 2.4.2.19). Genes: FB559_2446 (A0A543CIG5)
  nicotinate beta-D-ribonucleotide + CO2 + diphosphate = quinolinate + 5-phospho-alpha-D-ribose 1-diphosphate + 2 H(+) [RHEA:12733]

Sub-pathway: deamido-NAD(+) from nicotinate D-ribonucleotide
Step 1 of 1: nicotinate-nucleotide adenylyltransferase (EC 2.7.7.18). Genes: nadD (FB559_5260, A0A543CR83)
  nicotinate beta-D-ribonucleotide + ATP + H(+) = deamido-NAD(+) + diphosphate [RHEA:22860]

Sub-pathway: NAD(+) from deamido-NAD(+) (L-Gln route)
Step 1 of 1: NAD(+) synthase (glutamine-hydrolyzing) (EC 6.3.5.1). Genes: nadE (FB559_0295, A0A543CCJ3)
  deamido-NAD(+) + L-glutamine + ATP + H2O = L-glutamate + AMP + diphosphate + NAD(+) + H(+) [RHEA:24384]
